Path2Models BMID000000141591: Nicotinate and nicotinamide metabolism
Organism: Rickettsia montanensis (strain OSU 85-930)
2 reactions and 4 genes.
The model assigns no subsystems; reactions are grouped by the KEGG pathway of their KEGG reaction, so a group may be only a fragment of its pathway. Arrows are two-way because the pipeline did not curate directions.

reaction | equation | compartment | EC | gene rule | PMID
ATP:NAD+ 2'-phosphotransferase | H(+) + NADP(+) + ADP ⇌ ATP + NAD(+) | intracellular | 2.7.1.23 | MCI_00175 or MCI_03935 or MCI_03940 or MCI_04725 | -
NADPH:NAD+ oxidoreductase | NADPH + NAD(+) ⇌ NADH(2-) + NADP(+) | intracellular | 1.6.1.1, 1.6.1.2 | MCI_03935 or MCI_03940 or MCI_04725 or MCI_00175 | -